A KEGG organism pathway
Organism: Phalacrocorax aristotelis (European shag) (Eukaryotes > Animals > Birds > other Neoaves)
The steps and any description are KEGG's general ones. This genome's genes are matched to them by orthology.
Only part of this genome's gene assignments is listed here.

Reaction sequence 1:
1) sn-Glycerol 3-phosphate => 1-Acyl-sn-glycerol 3-phosphate. sn-Glycerol 3-phosphate + Acyl-CoA <=> 1-Acyl-sn-glycerol 3-phosphate + CoA (R00851, EC 2.3.1.15). Catalysed by glycerol-3-phosphate O-acyltransferase 1/2: GPAM (142063620), 142068175.
2) 1-Acyl-sn-glycerol 3-phosphate => Phosphatidate. Phosphatidate + CoA <=> 1-Acyl-sn-glycerol 3-phosphate + Acyl-CoA (R02241, EC 2.3.1.51). Catalysed by lysophosphatidate acyltransferase: AGPAT2 (142065726), AGPAT1 (142067917); lysocardiolipin and lysophospholipid acyltransferase: LCLAT1 (142055150); lysophosphatidic acid acyltransferase / lysophosphatidylinositol acyltransferase: AGPAT4 (142054881), AGPAT3 (142059730); lysophosphatidiate acyltransferase: AGPAT5 (142054412).
3) Phosphatidate => 1,2-Diacyl-sn-glycerol. Phosphatidate + H2O <=> 1,2-Diacyl-sn-glycerol + Orthophosphate (R02239, EC 3.1.3.4). Catalysed by phospholipid phosphatase: PLPP2 (142049535), PLPP1 (142050409), PLPP3 (142059119); phosphatidate phosphatase LPIN: LPIN2 (142053314), LPIN1 (142054343), LPIN3 (142064117); diacylglycerol diphosphate phosphatase / phosphatidate phosphatase: PLPP5 (142048134), PLPP4 (142063603).
4) 1,2-Diacyl-sn-glycerol => Triacylglycerol. Triacylglycerol + CoA <=> 1,2-Diacyl-sn-glycerol + Acyl-CoA (R02251, EC 2.3.1.20). Catalysed by diacylglycerol O-acyltransferase 1: DGAT1 (142053756); diacylglycerol O-acyltransferase 2: 142063160, DGAT2 (142065899).

Reaction sequence 2:
1) Triacylglycerol => 1,2-Diacyl-sn-glycerol. Triacylglycerol + H2O <=> 1,2-Diacyl-sn-glycerol + Fatty acid (R02250, EC 3.1.1.3). Catalysed by pancreatic triacylglycerol lipase: 142063536; patatin-like phospholipase domain-containing protein 2: PNPLA2 (142057779), 142065967; endothelial lipase: LIPG (142049444).
2) 1,2-Diacyl-sn-glycerol => 1-Acylglycerol. 1,2-Diacyl-sn-glycerol + H2O <=> 1-Acylglycerol + Fatty acid (R02687, EC 3.1.1.3). Catalysed by pancreatic triacylglycerol lipase: 142063536; patatin-like phospholipase domain-containing protein 2: PNPLA2, 142065967; endothelial lipase: LIPG.
3) 1-Acylglycerol => Glycerol. 1-Acylglycerol + H2O <=> Glycerol + Fatty acid (R01351, EC 3.1.1.23). Catalysed by acylglycerol lipase: MGLL (142058593).

Further reactions:
* Glycerol => sn-Glycerol 3-phosphate. ATP + Glycerol <=> ADP + sn-Glycerol 3-phosphate (R00847, EC 2.7.1.30). Catalysed by glycerol kinase: GK (142059115).
* 1-Acylglycerol => 1-Acyl-sn-glycerol 3-phosphate. ATP + 1-Acylglycerol <=> ADP + 1-Acyl-sn-glycerol 3-phosphate (R02757, EC 2.7.1.94). Catalysed by acylglycerol kinase: AGK (142067970).
* 1-Acylglycerol => 1,2-Diacyl-sn-glycerol. Acyl-CoA + 1-Acylglycerol <=> CoA + 1,2-Diacyl-sn-glycerol (R03755, EC 2.3.1.22). Catalysed by 2-acylglycerol O-acyltransferase 2: MOGAT2 (142065853); 2-acylglycerol O-acyltransferase 1: MOGAT1 (142059922); DGAT1/2-independent enzyme synthesizing storage lipids: 142053412, 142053413.
* 1,2-Diacyl-sn-glycerol => Phosphatidate. ATP + 1,2-Diacyl-sn-glycerol <=> ADP + Phosphatidate (R02240, EC 2.7.1.107). Catalysed by diacylglycerol kinase (ATP): DGKA (142048649), DGKQ (142050139), DGKB (142052609), DGKH (142054830), DGKD (142059985), 142060068, DGKZ (142062697), 142063082, DGKE (142065513), DGKI (142067908).
* Digalactosyl-diacylglycerol => 1,2-Diacyl-3-beta-D-galactosyl-sn-glycerol. Digalactosyl-diacylglycerol + H2O <=> 1,2-Diacyl-3-beta-D-galactosyl-sn-glycerol + D-Galactose (R04470, EC 3.2.1.22). Catalysed by alpha-galactosidase: GLA (142063340).
* Triacylglycerol => Fatty acid + 1,2-Diacyl-sn-glycerol. Glycerol + Fatty acid <=> Triacylglycerol (R01350, EC 3.1.1.34). Catalysed by lipoprotein lipase: LPL (142050216).
* 1-Acylglycerol => 1,2-Diacyl-sn-glycerol. 2,3-Dehydroacyl-CoA + 1-Acylglycerol <=> CoA + 1,2-Diacyl-sn-glycerol (R03756, EC 2.3.1.22). Catalysed by 2-acylglycerol O-acyltransferase 2: MOGAT2; 2-acylglycerol O-acyltransferase 1: MOGAT1; DGAT1/2-independent enzyme synthesizing storage lipids: 142053412, 142053413.
* Glycerone => Glycerone phosphate. ATP + Glycerone <=> ADP + Glycerone phosphate (R01011, EC 2.7.1.29). Catalysed by triose/dihydroxyacetone kinase / FAD-AMP lyase (cyclizing): TKFC (142058045).
* D-Glyceraldehyde <=> D-Glycerate. D-Glyceraldehyde + NAD+ + H2O <=> D-Glycerate + NADH + H+ (R01752, EC 1.2.1.3). Catalysed by aldehyde dehydrogenase (NAD+): ALDH2 (142064650), ALDH3A2 (142066062); aldehyde dehydrogenase family 9 member A1: ALDH9A1 (142058930); aldehyde dehydrogenase family 7 member A1: ALDH7A1 (142050769).
* D-Glycerate => 2-Phospho-D-glycerate. D-Glycerate + ATP <=> 2-Phospho-D-glycerate + ADP (R08572, EC 2.7.1.165). Catalysed by glycerate 2-kinase: GLYCTK (142058684).
* Glycerol <=> D-Glyceraldehyde. Glycerol + NADP+ <=> D-Glyceraldehyde + NADPH + H+ (R01041, EC 1.1.1.2). Catalysed by alcohol dehydrogenase (NADP+): AKR1A1 (142059215).

This pathway is Glycerolipid metabolism - Phalacrocorax aristotelis (European shag).
KEGG pathway parx00561
Class: Metabolism > Lipid metabolism

Modules complete in this genome:
* Acylglycerol degradation (M00098)
* Triacylglycerol biosynthesis (M00089)
